L-methionine biosynthesis via de novo pathway in Desulfosporosinus youngiae DSM 17734

Class: Amino-acid biosynthesis. Proteins placed by automatic annotation (unreviewed entries).

Sub-pathway: L-homoserine from L-aspartate
Step 1 of 3: aspartate kinase (EC 2.7.2.4). Genes: DesyoDRAFT_4351 (H5XY96)
  L-aspartate + ATP = 4-phospho-L-aspartate + ADP [RHEA:23776]
Step 2 of 3: aspartate-semialdehyde dehydrogenase (EC 1.2.1.11). Genes: asd (DesyoDRAFT_4352, H5XY97)
  L-aspartate 4-semialdehyde + phosphate + NADP(+) = 4-phospho-L-aspartate + NADPH + H(+) [RHEA:24284]
Step 3 of 3: homoserine dehydrogenase (EC 1.1.1.3). Genes: DesyoDRAFT_3324 (H5Y5A3)
  L-homoserine + NADP(+) = L-aspartate 4-semialdehyde + NADPH + H(+) [RHEA:15761]

Sub-pathway: O-acetyl-L-homoserine from L-homoserine
Step 1 of 1: homoserine O-acetyltransferase (EC 2.3.1.31). Genes: metAA (DesyoDRAFT_0441, H5XS22)
  L-homoserine + acetyl-CoA = O-acetyl-L-homoserine + CoA [RHEA:13701]
